Menaquinone biosynthesis in Vulpes vulpes

Class: Quinol/quinone metabolism. Proteins placed by automatic annotation (unreviewed entries).

Member: 4-hydroxybenzoate polyprenyltransferase (EC 2.5.1.39). Genes: UBIAD1 (A0A3Q7U2L3)
  menadiol + (2E,6E,10E)-geranylgeranyl diphosphate = menaquinol-4 + diphosphate [RHEA:74083]
  all-trans-decaprenyl diphosphate + 4-hydroxybenzoate = 4-hydroxy-3-(all-trans-decaprenyl)benzoate + diphosphate [RHEA:44564]
